Selenocysteinyl-tRNA(Sec) biosynthesis in Pyricularia grisea

Class: Aminoacyl-tRNA biosynthesis. Proteins placed by automatic annotation (unreviewed entries).

Other members. Genes: PgNI_09782 (A0A6P8AS17), PgNI_05993 (A0A6P8B8D5)
